A KEGG organism pathway
Organism: Methylovulum psychrotolerans (Prokaryotes > Bacteria > other Gammaproteobacteria > Methylovulum)
Projected from a reference pathway through KEGG orthologs, so not all of it need apply to this organism.

[Interactions and regulation (reference wiring, genes placed by orthology)]
* Sulfate/Thiosulfate is linked to the complex of CEK71_13255 [cysA] + cysW + cysT (relation type not given).
* Orthophosphate is linked to the complex of CEK71_00605 [pstB] + pstA + CEK71_00615 [pstC] + CEK71_00590 [pstS]/CEK71_00620 [pstS] (relation type not given).
* Nitrate/Nitrite/Cyanate is linked to the complex of CEK71_13230 [nrtC] + CEK71_13235 [nrtB] + CEK71_13240 [nrtA] (relation type not given).
* Capsular polysaccharide is linked to the complex of CEK71_12400 [kpsM] + CEK71_12405 [kpsT] (relation type not given).
* Lipopolysaccharide is linked to the complex of CEK71_06985 [wzt] + CEK71_06990 [wzm] (relation type not given).
* Molybdate is linked to the complex of modC/CEK71_06770 [modC] + modB + CEK71_07980 [modA] (relation type not given).
* Lipoprotein is linked to the complex of lolD + CEK71_00885 [lolC_E_F] (relation type not given).
* Lipopolysaccharide is linked to the complex of lptB + lptG + lptF (relation type not given).
* Heme is linked to the complex of CEK71_04560 [ccmA] + ccmB + CEK71_04580 [ccmC] (relation type not given).
* L-Valine/L-Leucine/L-Isoleucine is linked to the complex of CEK71_11300 [livF] + CEK71_11280 [livG] + CEK71_11290 [livM] + CEK71_11285 [livH] + CEK71_11295 [livK] (relation type not given).
* Urea is linked to the complex of CEK71_06070 [urtE] + urtD + urtC + urtB + urtA (relation type not given).
* Phospholipid is linked to the complex of CEK71_13965 [mlaF]/CEK71_13850 [mlaF] + CEK71_09735 [mlaE]/CEK71_13960 [mlaE] + CEK71_04660 [mlaC]/CEK71_15155 [mlaC] + mlaD/CEK71_02295 [mlaD]/CEK71_13970 [mlaD] + CEK71_09745 [mlaB] (relation type not given).

[Genes]
* CEK71_15690: ABC transporter permease [K23163]
* CEK71_13270: ABC transporter permease [K23163]
* cysT (CEK71_13265): sulfate ABC transporter permease subunit CysT [K02046]
* cysW (CEK71_13260): sulfate ABC transporter permease subunit CysW [K02047]
* CEK71_13255: sulfate ABC transporter ATP-binding protein [K02045; EC 7.3.2.3]
* CEK71_13240: nickel ABC transporter substrate-binding protein [K15576]
* CEK71_13235: nitrate ABC transporter permease [K15577]
* CEK71_13230: nitrate/sulfonate/bicarbonate ABC transporter ATP-binding protein [K15578; EC 7.3.2.4]
* CEK71_07980: molybdate ABC transporter substrate-binding protein [K02020]
* modB (CEK71_07975): molybdate ABC transporter permease [K02018]
* CEK71_06770: molybdenum ABC transporter ATP-binding protein [K02017; EC 7.3.2.5]
* modC (CEK71_07970): molybdenum ABC transporter ATP-binding protein [K02017; EC 7.3.2.5]
* CEK71_04660: hopanoid biosynthesis protein HpnM [K07323]
* CEK71_15155: toluene tolerance protein [K07323]
* CEK71_02295: hypothetical protein [K02067]
* mlaD (CEK71_09740): outer membrane lipid asymmetry maintenance protein MlaD [K02067]
* CEK71_13970: mammalian cell entry protein [K02067]
* CEK71_09735: ABC transporter permease [K02066]
* CEK71_13960: hypothetical protein [K02066]
* CEK71_09745: anti-anti-sigma factor [K07122]
* CEK71_13965: polyamine ABC transporter ATP-binding protein [K02065]
* CEK71_13850: phospholipid ABC transporter ATP-binding protein MlaF [K02065]
* CEK71_00590: phosphate-binding protein [K02040]
* CEK71_00620: phosphate-binding protein [K02040]
* CEK71_00615: phosphate ABC transporter permease [K02037]
* pstA (CEK71_00610): phosphate ABC transporter, permease protein PstA [K02038]
* CEK71_00605: phosphate ABC transporter ATP-binding protein [K02036; EC 7.3.2.1]
* CEK71_11295: ABC transporter permease [K01999]
* CEK71_11285: branched-chain amino acid ABC transporter permease [K01997]
* CEK71_11290: branched-chain amino acid ABC transporter permease [K01998]
* CEK71_11280: ABC transporter ATP-binding protein [K01995]
* CEK71_11300: ABC transporter ATP-binding protein [K01996]
* urtA (CEK71_06090): urea ABC transporter substrate-binding protein [K11959]
* urtB (CEK71_06085): urea ABC transporter permease subunit UrtB [K11960]
* urtC (CEK71_06080): urea ABC transporter permease subunit UrtC [K11961]
* urtD (CEK71_06075): urea ABC transporter ATP-binding protein UrtD [K11962]
* CEK71_06070: ABC transporter ATP-binding protein [K11963]
* CEK71_12400: ABC transporter [K09688]
* CEK71_12405: polysaccharide/polyol phosphate ABC transporter ATP-binding protein [K09689; EC 7.6.2.12]
* CEK71_06990: ABC transporter [K09690]
* CEK71_06985: sugar ABC transporter ATP-binding protein [K09691; EC 7.5.2.14]
* CEK71_00885: lipoprotein-releasing system transmembrane subunit LolC [K09808]
* lolD (CEK71_00880): lipoprotein-releasing system ATP-binding protein LolD [K09810; EC 7.6.2.-]
* ccmD (CEK71_04585): heme exporter protein CcmD [K02196]
* CEK71_04580: heme ABC transporter permease [K02195]
* ccmB (CEK71_04565): heme exporter protein CcmB [K02194]
* CEK71_04560: heme ABC exporter ATP-binding protein CcmA [K02193; EC 7.6.2.5]
* lptF (CEK71_05330): LPS export ABC transporter permease LptF [K07091]
* lptG (CEK71_05325): LPS export ABC transporter permease LptG [K11720]
* lptB (CEK71_13875): LPS export ABC transporter ATP-binding protein [K06861; EC 7.5.2.5]
* CEK71_00025: hypothetical protein [K09811]
* ftsE (CEK71_00030): cell division ATP-binding protein FtsE [K09812]
* msbA (CEK71_17400): lipid [K11085; EC 7.5.2.6]
* CEK71_00100: type I secretion system permease/ATPase [K12536]
* CEK71_01155: ABC transporter ATP-binding protein [K06160]
* CEK71_15790: peptide ABC transporter [K06160]
* CEK71_07830: ABC transporter [K02471]

This pathway is ABC transporters - Methylovulum psychrotolerans.
KEGG pathway mpsy02010
Class: Environmental Information Processing > Membrane transport
